# Cell wall organisation > cell wall proteins > hydroxyproline-rich glycoprotein activities > arabinogalactan-protein activities > arabinogalactan protein glycosylation

Organism: Trochodendron aralioides
Source: MapMan bin assignment (PLAZA 5.0)

Cell wall organisation > cell wall proteins > hydroxyproline-rich glycoprotein activities > arabinogalactan-protein activities > arabinogalactan protein glycosylation > hydroxyproline O-galactosyltransferase (GALT) (5):
- TAR629G1571
- TAR629G3083
- TAR627G0500
- TAR622G1290
- TAR362G0242

Cell wall organisation > cell wall proteins > hydroxyproline-rich glycoprotein activities > arabinogalactan-protein activities > arabinogalactan protein glycosylation > hydroxyproline-O-galactosyltransferase (HPGT) (3):
TAR333G0004, TAR374G1363, TAR383G0145

Identifier: 21.4.1.1.5
Parent bin: Cell wall organisation > cell wall proteins > hydroxyproline-rich glycoprotein activities > arabinogalactan-protein activities
Child terms with annotated genes: Cell wall organisation > cell wall proteins > hydroxyproline-rich glycoprotein activities > arabinogalactan-protein activities > arabinogalactan protein glycosylation > hydroxyproline O-galactosyltransferase (GALT) (5); Cell wall organisation > cell wall proteins > hydroxyproline-rich glycoprotein activities > arabinogalactan-protein activities > arabinogalactan protein glycosylation > hydroxyproline-O-galactosyltransferase (HPGT) (3)
